L-lysine biosynthesis via DAP pathway in Psychrobacter cryohalolentis K5

Class: Amino-acid biosynthesis. Proteins placed by automatic annotation (unreviewed entries).

Sub-pathway: (S)-tetrahydrodipicolinate from L-aspartate
Step 1 of 4: aspartate kinase (EC 2.7.2.4). Genes: Pcryo_1639 (Q1QA87)
  L-aspartate + ATP = 4-phospho-L-aspartate + ADP [RHEA:23776]
Step 2 of 4: aspartate-semialdehyde dehydrogenase (EC 1.2.1.11). Genes: asd (Pcryo_1701, Q1QA25)
  L-aspartate 4-semialdehyde + phosphate + NADP(+) = 4-phospho-L-aspartate + NADPH + H(+) [RHEA:24284]
Step 3 of 4: 4-hydroxy-tetrahydrodipicolinate synthase (EC 4.3.3.7). Genes: Pcryo_1217 (Q1QBF5), dapA (Pcryo_0158, Q1QEG1)
  L-aspartate 4-semialdehyde + pyruvate = (2S,4S)-4-hydroxy-2,3,4,5-tetrahydrodipicolinate + H2O + H(+) [RHEA:34171]
Step 4 of 4: 4-hydroxy-tetrahydrodipicolinate reductase (EC 1.17.1.8). Genes: dapB (Pcryo_0035, Q1QET4)
  (S)-2,3,4,5-tetrahydrodipicolinate + NAD(+) + H2O = (2S,4S)-4-hydroxy-2,3,4,5-tetrahydrodipicolinate + NADH + H(+) [RHEA:35323]
  (S)-2,3,4,5-tetrahydrodipicolinate + NADP(+) + H2O = (2S,4S)-4-hydroxy-2,3,4,5-tetrahydrodipicolinate + NADPH + H(+) [RHEA:35331]

Sub-pathway: L-lysine from DL-2,6-diaminopimelate
Step 1 of 1: diaminopimelate decarboxylase (EC 4.1.1.20). Genes: lysA (Pcryo_0219, Q1QEA0)
  meso-2,6-diaminopimelate + H(+) = L-lysine + CO2 [RHEA:15101]
